Pathway: Phototransduction - fly - Scomber scombrus (Atlantic mackerel)
KEGG pathway ssco04745
Organism: Scomber scombrus (Atlantic mackerel) (Eukaryotes > Animals > Fishes > other Teleostei)
The steps and any description are KEGG's general ones. This genome's genes are matched to them by orthology.
Class: Organismal Systems > Sensory system

## Interactions and regulation (reference wiring, genes placed by orthology)
  calml4a group (calml4a, calm3a, calm2a, calm1b, calm1a, 134006173 [CALM]) binds myo3b.
  myo3b binds actb1/actb2/133978618 [ACTB_G1].
  gng13b/133994976 [GNG13] activates plcb1l group (plcb1l, plcb2, plcb3, 133991868 [PLCB], 133997515 [PLCB]).
  plcb1l group activates Diacylglycerol and D-myo-Inositol 1,4,5-trisphosphate.
  Diacylglycerol activates prkcab/133989128 [PRKCA].
  prkcab/133989128 [PRKCA] activates trpc4b/trpc4a by phosphorylation.
  D-myo-Inositol 1,4,5-trisphosphate activates itpr1b/133978075 [ITPR1].
  Arachidonate activates trpc4b/trpc4a.
  Calcium cation activates prkcab/133989128 [PRKCA].
  Calcium cation binds calml4a group.
  Calcium cation acts indirectly on trpc4b/trpc4a.

## Genes
  133995197: beta-adrenergic receptor kinase 2 isoform X1 [K00910; EC 2.7.11.15]
  calml4a (133978666): calmodulin [K02183]
  calm3a (133980731): calmodulin [K02183]
  calm2a (133991501): calmodulin [K02183]
  calm1b (133997672): calmodulin [K02183]
  calm1a (134000400): calmodulin [K02183]
  134006173: calmodulin [K02183]
  133989128: protein kinase C alpha type-like [K02677; EC 2.7.11.13]
  prkcab (133999334): (RefSeq) protein kinase C alpha type isoform X1 [K02677; EC 2.7.11.13]
  camk2b1 (133979771): (RefSeq) calcium/calmodulin-dependent protein kinase (CaM kinase) II beta 1 isoform X1 [K04515; EC 2.7.11.17]
  camk2d2 (133990780): (RefSeq) calcium/calmodulin-dependent protein kinase type II delta 2 chain [K04515; EC 2.7.11.17]
  133992224: calcium/calmodulin-dependent protein kinase type II subunit gamma-like isoform X1 [K04515; EC 2.7.11.17]
  camk2a (133994499): (RefSeq) calcium/calmodulin-dependent protein kinase type II subunit alpha isoform X1 [K04515; EC 2.7.11.17]
  camk2b2 (133995204): LOW QUALITY PROTEIN: calcium/calmodulin-dependent protein kinase type II subunit beta [K04515; EC 2.7.11.17]
  134003615: calcium/calmodulin-dependent protein kinase type II subunit gamma isoform X1 [K04515; EC 2.7.11.17]
  camk2d1 (134005437): (RefSeq) calcium/calmodulin-dependent protein kinase type II delta 1 chain [K04515; EC 2.7.11.17]
  133994976: guanine nucleotide-binding protein G(I)/G(S)/G(O) subunit gamma-13 [K04547]
  gng13b (134000162): guanine nucleotide-binding protein G(I)/G(S)/G(O) subunit gamma-13 [K04547]
  133978075: inositol 1,4,5-triphosphate receptor type 1 [K04958]
  itpr1b (134003018): inositol 1,4,5-triphosphate receptor type 1 [K04958]
  trpc4b (133980890): transient receptor potential cation channel subfamily C member 4 [K04967]
  trpc4a (133993519): transient receptor potential cation channel subfamily C member 4 [K04967]
  133978618: actin, non-muscle 6.2 [K05692]
  actb1 (133995158): (RefSeq) actin, cytoplasmic 1 [K05692]
  actb2 (133999229): (RefSeq) actin, cytoplasmic 2 [K05692]
  133991868: 1-phosphatidylinositol 4,5-bisphosphate phosphodiesterase beta-1-like [K05858; EC 3.1.4.11]
  133997515: 1-phosphatidylinositol 4,5-bisphosphate phosphodiesterase beta-4-like [K05858; EC 3.1.4.11]
  plcb1l (133997587): (RefSeq) 1-phosphatidylinositol 4,5-bisphosphate phosphodiesterase beta-1 [K05858; EC 3.1.4.11]
  plcb2 (134000438): (RefSeq) 1-phosphatidylinositol 4,5-bisphosphate phosphodiesterase beta-2 [K05858; EC 3.1.4.11]
  plcb3 (134006345): (RefSeq) 1-phosphatidylinositol 4,5-bisphosphate phosphodiesterase beta-3 isoform X1 [K05858; EC 3.1.4.11]
  myo3b (133992819): (RefSeq) myosin-IIIb [K08834; EC 2.7.11.1]
  dagla (133984027): (RefSeq) diacylglycerol lipase-alpha [K13806; EC 3.1.1.116]
  daglb (134003003): (RefSeq) diacylglycerol lipase-beta [K13806; EC 3.1.1.116]
  ppef2a (133979473): (RefSeq) serine/threonine-protein phosphatase with EF-hands 2 [K13807; EC 3.1.3.16]
  ppef1 (133993329): (RefSeq) serine/threonine-protein phosphatase with EF-hands 1 [K13807; EC 3.1.3.16]
  133995115: serine/threonine-protein phosphatase with EF-hands 2-like [K13807; EC 3.1.3.16]
